# Streptomycin biosynthesis - Enterococcus thailandicus
KEGG pathway eth00521
Organism: Enterococcus thailandicus (Prokaryotes > Bacteria > Bacilli > Enterococcus)
Genes are placed on KEGG's reference pathway by orthology. The organism may not use every step.
Class: Metabolism > Biosynthesis of other secondary metabolites

## dTDP-L-Rha biosynthesis, Glc-1P => dTDP-L-Rha (module M00793, complete in this genome)
1) D-Glucose 1-phosphate => dTDP-glucose. dTTP + D-Glucose 1-phosphate <=> Diphosphate + dTDP-glucose (R02328, EC 2.7.7.24). Catalysed by glucose-1-phosphate thymidylyltransferase: rfbA (CK496_08530).
2) dTDP-glucose => dTDP-4-oxo-6-deoxy-D-glucose. dTDP-glucose <=> dTDP-4-oxo-6-deoxy-D-glucose + H2O (R06513, EC 4.2.1.46). Catalysed by dTDP-glucose 4,6-dehydratase: rfbB (CK496_08520).
3) dTDP-4-oxo-6-deoxy-D-glucose <=> dTDP-4-dehydro-beta-L-rhamnose (R06514, EC 5.1.3.13). Catalysed by dTDP-4-dehydrorhamnose 3,5-epimerase: rfbC (CK496_08525).
4) dTDP-4-dehydro-beta-L-rhamnose => dTDP-L-rhamnose. dTDP-L-rhamnose + NADP+ <=> dTDP-4-dehydro-beta-L-rhamnose + NADPH + H+ (R02777, EC 1.1.1.133). Catalysed by dTDP-4-dehydrorhamnose reductase: rfbD (CK496_08515).

## Further reactions
D-Glucose 1-phosphate <=> D-Glucose 6-phosphate (R08639, EC 5.4.2.2). Catalysed by phosphoglucomutase: CK496_03240.
1D-myo-Inositol 3-phosphate => myo-Inositol. 1D-myo-Inositol 3-phosphate + H2O <=> myo-Inositol + Orthophosphate (R01187, EC 3.1.3.25). Catalysed by myo-inositol-1(or 4)-monophosphatase: CK496_07680.
D-Glucose => D-Glucose 6-phosphate. ATP + D-Glucose <=> ADP + D-Glucose 6-phosphate (R00299, EC 2.7.1.2). Catalysed by glucokinase: CK496_04800.

## Modules complete in this genome
dTDP-L-Rha biosynthesis, Glc-1P => dTDP-L-Rha (M00793)
